Prephenate biosynthesis in Coniochaeta ligniaria NRRL 30616

Class: Metabolic intermediate biosynthesis. Proteins placed by automatic annotation (unreviewed entries).

Sub-pathway: prephenate from chorismate
Step 1 of 1: chorismate mutase (EC 5.4.99.5). Genes: CONLIGDRAFT_572928 (A0A1J7JER1)
  chorismate = prephenate [RHEA:13897]
